# Solute transport > carrier-mediated transport > BART superfamily > AEC family > auxin transporter (PILS)

Organism: Davidia involucrata
Source: MapMan bin assignment (PLAZA 5.0)

Genes assigned to this bin (13):
- Dinv05147
- Dinv25372
- Dinv14865
- Dinv16932
- Dinv40225
- Dinv28294
- Dinv23334
- Dinv16200
- Dinv33984
- Dinv28310
- Dinv05890
- Dinv40202
- Dinv40223

Identifier: 24.2.5.2.2
Parent bin: Solute transport > carrier-mediated transport > BART superfamily > AEC family
